Organism: Pollutimonas nitritireducens. Proteins placed by automatic annotation (unreviewed entries).

Other members. Genes: CR155_07185 (A0A2N4UHN9)

Pathway: UDP-alpha-D-xylose biosynthesis (nucleotide-sugar biosynthesis) in Pollutimonas nitritireducens.
